Fatty acid biosynthesis - Sphingobium cloacae
KEGG pathway sclo00061
Organism: Sphingobium cloacae (Prokaryotes > Bacteria > Alphaproteobacteria > Sphingobium)
Projected from a reference pathway through KEGG orthologs, so not all of it need apply to this organism.
Only part of this genome's gene assignments is listed here.
Class: Metabolism > Lipid metabolism

Fatty acid biosynthesis, elongation (module M00083, complete in this genome):
(1) Acetyl-[acyl-carrier protein] + Malonyl-[acyl-carrier protein] => Acetoacetyl-[acp]. Acetyl-[acyl-carrier protein] + Malonyl-[acyl-carrier protein] <=> Acetoacetyl-[acp] + CO2 + Acyl-carrier protein (R04355, EC 2.3.1.179). Catalysed by 3-oxoacyl-[acyl-carrier-protein] synthase II: SCLO_1012320.
(2) Acetoacetyl-[acp] <=> (3R)-3-Hydroxybutanoyl-[acyl-carrier protein]. (3R)-3-Hydroxybutanoyl-[acyl-carrier protein] + NADP+ <=> Acetoacetyl-[acp] + NADPH + H+ (R04533, EC 1.1.1.100). Catalysed by 3-oxoacyl-[acyl-carrier protein] reductase: SCLO_1006340, SCLO_1012340.
(3) (3R)-3-Hydroxybutanoyl-[acyl-carrier protein] <=> But-2-enoyl-[acyl-carrier protein]. (3R)-3-Hydroxybutanoyl-[acyl-carrier protein] <=> But-2-enoyl-[acyl-carrier protein] + H2O (R04428, EC 4.2.1.59). Catalysed by 3-hydroxyacyl-[acyl-carrier-protein] dehydratase: SCLO_1027930.
(4) But-2-enoyl-[acyl-carrier protein] <=> Butyryl-[acp]. Butyryl-[acp] + NAD+ <=> But-2-enoyl-[acyl-carrier protein] + NADH + H+ (R04429, EC 1.3.1.9). Catalysed by enoyl-[acyl-carrier protein] reductase I: SCLO_1001430, SCLO_1002110, SCLO_1029940, SCLO_2001280; enoyl-[acyl-carrier protein] reductase II: SCLO_1015020. Alternatively: Butyryl-[acp] + NADP+ <=> But-2-enoyl-[acyl-carrier protein] + NADPH + H+ (R04430, EC 1.3.1.10). Catalysed by enoyl-[acyl-carrier protein] reductase I: SCLO_1001430, SCLO_1002110, SCLO_1029940, SCLO_2001280.
(5) Butyryl-[acp] + Malonyl-[acyl-carrier protein] => 3-Oxohexanoyl-[acp]. Butyryl-[acp] + Malonyl-[acyl-carrier protein] <=> 3-Oxohexanoyl-[acp] + CO2 + Acyl-carrier protein (R04952, EC 2.3.1.179). Catalysed by 3-oxoacyl-[acyl-carrier-protein] synthase II: SCLO_1012320.
(6) 3-Oxohexanoyl-[acp] <=> (3R)-3-Hydroxyhexanoyl-[acyl-carrier protein]. (3R)-3-Hydroxyhexanoyl-[acyl-carrier protein] + NADP+ <=> 3-Oxohexanoyl-[acp] + NADPH + H+ (R04953, EC 1.1.1.100). Catalysed by 3-oxoacyl-[acyl-carrier protein] reductase: SCLO_1006340, SCLO_1012340.
(7) (3R)-3-Hydroxyhexanoyl-[acyl-carrier protein] <=> trans-Hex-2-enoyl-[acp]. (3R)-3-Hydroxyhexanoyl-[acyl-carrier protein] <=> trans-Hex-2-enoyl-[acp] + H2O (R04954, EC 4.2.1.59). Catalysed by 3-hydroxyacyl-[acyl-carrier-protein] dehydratase: SCLO_1027930.
(8) trans-Hex-2-enoyl-[acp] <=> Hexanoyl-[acp]. Hexanoyl-[acp] + NAD+ <=> trans-Hex-2-enoyl-[acp] + NADH + H+ (R04955, EC 1.3.1.9). Catalysed by enoyl-[acyl-carrier protein] reductase I: SCLO_1001430, SCLO_1002110, SCLO_1029940, SCLO_2001280; enoyl-[acyl-carrier protein] reductase II: SCLO_1015020. Alternatively: Hexanoyl-[acp] + NADP+ <=> trans-Hex-2-enoyl-[acp] + NADPH + H+ (R04956, EC 1.3.1.10). Catalysed by enoyl-[acyl-carrier protein] reductase I: SCLO_1001430, SCLO_1002110, SCLO_1029940, SCLO_2001280.
(9) Hexanoyl-[acp] + Malonyl-[acyl-carrier protein] => 3-Oxooctanoyl-[acp]. Hexanoyl-[acp] + Malonyl-[acyl-carrier protein] <=> 3-Oxooctanoyl-[acp] + CO2 + Acyl-carrier protein (R04957, EC 2.3.1.179). Catalysed by 3-oxoacyl-[acyl-carrier-protein] synthase II: SCLO_1012320.
(10) 3-Oxooctanoyl-[acp] <=> (3R)-3-Hydroxyoctanoyl-[acyl-carrier protein]. (3R)-3-Hydroxyoctanoyl-[acyl-carrier protein] + NADP+ <=> 3-Oxooctanoyl-[acp] + NADPH + H+ (R04536, EC 1.1.1.100). Catalysed by 3-oxoacyl-[acyl-carrier protein] reductase: SCLO_1006340, SCLO_1012340.
(11) (3R)-3-Hydroxyoctanoyl-[acyl-carrier protein] <=> trans-Oct-2-enoyl-[acp]. (3R)-3-Hydroxyoctanoyl-[acyl-carrier protein] <=> trans-Oct-2-enoyl-[acp] + H2O (R04537, EC 4.2.1.59). Catalysed by 3-hydroxyacyl-[acyl-carrier-protein] dehydratase: SCLO_1027930.
(12) trans-Oct-2-enoyl-[acp] <=> Octanoyl-[acp]. Octanoyl-[acp] + NAD+ <=> trans-Oct-2-enoyl-[acp] + NADH + H+ (R04958, EC 1.3.1.9). Catalysed by enoyl-[acyl-carrier protein] reductase I: SCLO_1001430, SCLO_1002110, SCLO_1029940, SCLO_2001280; enoyl-[acyl-carrier protein] reductase II: SCLO_1015020. Alternatively: Octanoyl-[acp] + NADP+ <=> trans-Oct-2-enoyl-[acp] + NADPH + H+ (R04959, EC 1.3.1.10). Catalysed by enoyl-[acyl-carrier protein] reductase I: SCLO_1001430, SCLO_1002110, SCLO_1029940, SCLO_2001280.
(13) Octanoyl-[acp] + Malonyl-[acyl-carrier protein] => 3-Oxodecanoyl-[acp]. Octanoyl-[acp] + Malonyl-[acyl-carrier protein] <=> 3-Oxodecanoyl-[acp] + CO2 + Acyl-carrier protein (R04960, EC 2.3.1.179). Catalysed by 3-oxoacyl-[acyl-carrier-protein] synthase II: SCLO_1012320.
(14) 3-Oxodecanoyl-[acp] <=> (3R)-3-Hydroxydecanoyl-[acyl-carrier protein]. (3R)-3-Hydroxydecanoyl-[acyl-carrier protein] + NADP+ <=> 3-Oxodecanoyl-[acp] + NADPH (R04534, EC 1.1.1.100). Catalysed by 3-oxoacyl-[acyl-carrier protein] reductase: SCLO_1006340, SCLO_1012340.
(15) (3R)-3-Hydroxydecanoyl-[acyl-carrier protein] <=> trans-Dec-2-enoyl-[acp]. (3R)-3-Hydroxydecanoyl-[acyl-carrier protein] <=> trans-Dec-2-enoyl-[acp] + H2O (R04535, EC 4.2.1.59). Catalysed by 3-hydroxyacyl-[acyl-carrier-protein] dehydratase: SCLO_1027930.
(16) trans-Dec-2-enoyl-[acp] <=> Decanoyl-[acp]. Decanoyl-[acp] + NAD+ <=> trans-Dec-2-enoyl-[acp] + NADH + H+ (R04961, EC 1.3.1.9). Catalysed by enoyl-[acyl-carrier protein] reductase I: SCLO_1001430, SCLO_1002110, SCLO_1029940, SCLO_2001280; enoyl-[acyl-carrier protein] reductase II: SCLO_1015020. Alternatively: Decanoyl-[acp] + NADP+ <=> trans-Dec-2-enoyl-[acp] + NADPH + H+ (R04962, EC 1.3.1.10). Catalysed by enoyl-[acyl-carrier protein] reductase I: SCLO_1001430, SCLO_1002110, SCLO_1029940, SCLO_2001280.
(17) Decanoyl-[acp] + Malonyl-[acyl-carrier protein] => 3-Oxododecanoyl-[acp]. Decanoyl-[acp] + Malonyl-[acyl-carrier protein] <=> 3-Oxododecanoyl-[acp] + CO2 + Acyl-carrier protein (R04963, EC 2.3.1.179). Catalysed by 3-oxoacyl-[acyl-carrier-protein] synthase II: SCLO_1012320.
(18) 3-Oxododecanoyl-[acp] <=> (3R)-3-Hydroxydodecanoyl-[acyl-carrier protein]. (3R)-3-Hydroxydodecanoyl-[acyl-carrier protein] + NADP+ <=> 3-Oxododecanoyl-[acp] + NADPH + H+ (R04964, EC 1.1.1.100). Catalysed by 3-oxoacyl-[acyl-carrier protein] reductase: SCLO_1006340, SCLO_1012340.
(19) (3R)-3-Hydroxydodecanoyl-[acyl-carrier protein] <=> trans-Dodec-2-enoyl-[acp]. (3R)-3-Hydroxydodecanoyl-[acyl-carrier protein] <=> trans-Dodec-2-enoyl-[acp] + H2O (R04965, EC 4.2.1.59). Catalysed by 3-hydroxyacyl-[acyl-carrier-protein] dehydratase: SCLO_1027930.
(20) trans-Dodec-2-enoyl-[acp] <=> Dodecanoyl-[acyl-carrier protein]. Dodecanoyl-[acyl-carrier protein] + NAD+ <=> trans-Dodec-2-enoyl-[acp] + NADH + H+ (R04724, EC 1.3.1.9). Catalysed by enoyl-[acyl-carrier protein] reductase I: SCLO_1001430, SCLO_1002110, SCLO_1029940, SCLO_2001280; enoyl-[acyl-carrier protein] reductase II: SCLO_1015020. Alternatively: Dodecanoyl-[acyl-carrier protein] + NADP+ <=> trans-Dodec-2-enoyl-[acp] + NADPH + H+ (R04725, EC 1.3.1.10). Catalysed by enoyl-[acyl-carrier protein] reductase I: SCLO_1001430, SCLO_1002110, SCLO_1029940, SCLO_2001280.
(21) Dodecanoyl-[acyl-carrier protein] + Malonyl-[acyl-carrier protein] => 3-Oxotetradecanoyl-[acp]. Dodecanoyl-[acyl-carrier protein] + Malonyl-[acyl-carrier protein] <=> 3-Oxotetradecanoyl-[acp] + CO2 + Acyl-carrier protein (R04726, EC 2.3.1.179). Catalysed by 3-oxoacyl-[acyl-carrier-protein] synthase II: SCLO_1012320.
(22) 3-Oxotetradecanoyl-[acp] <=> (3R)-3-Hydroxytetradecanoyl-[acyl-carrier protein]. (3R)-3-Hydroxytetradecanoyl-[acyl-carrier protein] + NADP+ <=> 3-Oxotetradecanoyl-[acp] + NADPH + H+ (R04566, EC 1.1.1.100). Catalysed by 3-oxoacyl-[acyl-carrier protein] reductase: SCLO_1006340, SCLO_1012340.
(23) (3R)-3-Hydroxytetradecanoyl-[acyl-carrier protein] <=> trans-Tetradec-2-enoyl-[acp]. (3R)-3-Hydroxytetradecanoyl-[acyl-carrier protein] <=> trans-Tetradec-2-enoyl-[acp] + H2O (R04568, EC 4.2.1.59). Catalysed by 3-hydroxyacyl-[acyl-carrier-protein] dehydratase: SCLO_1027930.
(24) trans-Tetradec-2-enoyl-[acp] <=> Tetradecanoyl-[acp]. Tetradecanoyl-[acp] + NAD+ <=> trans-Tetradec-2-enoyl-[acp] + NADH + H+ (R04966, EC 1.3.1.9). Catalysed by enoyl-[acyl-carrier protein] reductase I: SCLO_1001430, SCLO_1002110, SCLO_1029940, SCLO_2001280; enoyl-[acyl-carrier protein] reductase II: SCLO_1015020. Alternatively: Tetradecanoyl-[acp] + NADP+ <=> trans-Tetradec-2-enoyl-[acp] + NADPH + H+ (R04967, EC 1.3.1.10). Catalysed by enoyl-[acyl-carrier protein] reductase I: SCLO_1001430, SCLO_1002110, SCLO_1029940, SCLO_2001280.
(25) Tetradecanoyl-[acp] + Malonyl-[acyl-carrier protein] => 3-Oxohexadecanoyl-[acp]. Tetradecanoyl-[acp] + Malonyl-[acyl-carrier protein] <=> 3-Oxohexadecanoyl-[acp] + CO2 + Acyl-carrier protein (R04968, EC 2.3.1.179). Catalysed by 3-oxoacyl-[acyl-carrier-protein] synthase II: SCLO_1012320.
(26) 3-Oxohexadecanoyl-[acp] <=> (3R)-3-Hydroxypalmitoyl-[acyl-carrier protein]. (3R)-3-Hydroxypalmitoyl-[acyl-carrier protein] + NADP+ <=> 3-Oxohexadecanoyl-[acp] + NADPH + H+ (R04543, EC 1.1.1.100). Catalysed by 3-oxoacyl-[acyl-carrier protein] reductase: SCLO_1006340, SCLO_1012340.
(27) (3R)-3-Hydroxypalmitoyl-[acyl-carrier protein] <=> trans-Hexadec-2-enoyl-[acp]. (3R)-3-Hydroxypalmitoyl-[acyl-carrier protein] <=> trans-Hexadec-2-enoyl-[acp] + H2O (R04544, EC 4.2.1.59). Catalysed by 3-hydroxyacyl-[acyl-carrier-protein] dehydratase: SCLO_1027930.
(28) trans-Hexadec-2-enoyl-[acp] <=> Hexadecanoyl-[acp]. Hexadecanoyl-[acp] + NAD+ <=> trans-Hexadec-2-enoyl-[acp] + NADH + H+ (R04969, EC 1.3.1.9). Catalysed by enoyl-[acyl-carrier protein] reductase I: SCLO_1001430, SCLO_1002110, SCLO_1029940, SCLO_2001280; enoyl-[acyl-carrier protein] reductase II: SCLO_1015020. Alternatively: Hexadecanoyl-[acp] + NADP+ <=> trans-Hexadec-2-enoyl-[acp] + NADPH + H+ (R04970, EC 1.3.1.10). Catalysed by enoyl-[acyl-carrier protein] reductase I: SCLO_1001430, SCLO_1002110, SCLO_1029940, SCLO_2001280.

Fatty acid biosynthesis, initiation (module M00082, complete in this genome):
(1) Acetyl-CoA <=> Malonyl-CoA. ATP + Acetyl-CoA + HCO3- <=> ADP + Orthophosphate + Malonyl-CoA (R00742, EC 6.4.1.2). Catalysed by acetyl-CoA carboxylase, biotin carboxylase subunit: SCLO_1027960; acetyl-CoA carboxylase carboxyl transferase subunit alpha: SCLO_1031070; acetyl-CoA carboxylase carboxyl transferase subunit beta: SCLO_1007470; acetyl-CoA carboxylase biotin carboxyl carrier protein: SCLO_1027970.
(2) Malonyl-CoA => Malonyl-[acyl-carrier protein]. Malonyl-CoA + Acyl-carrier protein <=> CoA + Malonyl-[acyl-carrier protein] (R01626, EC 2.3.1.39). Catalysed by [acyl-carrier-protein] S-malonyltransferase: SCLO_1012360.
(3) From the substrate of step 1: Acetyl-CoA => Acetyl-[acyl-carrier protein]. Reaction R01624.
(4) Acetyl-[acyl-carrier protein] + Malonyl-[acyl-carrier protein] => Acetoacetyl-[acp]. Reaction R04355 (SCLO_1012320), as in step 1 of module M00083.
  Alternative to steps 3-4: Acetyl-CoA + Malonyl-[acyl-carrier protein] => Acetoacetyl-[acp]. Acetyl-CoA + Malonyl-[acyl-carrier protein] <=> Acetoacetyl-[acp] + CoA + CO2 (R10707, EC 2.3.1.180). Catalysed by 3-oxoacyl-[acyl-carrier-protein] synthase III: SCLO_1032490.

Further reactions:
  Hexadecanoic acid => Palmitoyl-CoA. ATP + Hexadecanoic acid + CoA <=> AMP + Palmitoyl-CoA + Diphosphate (R01280, EC 6.2.1.3). Catalysed by long-chain-fatty-acid---CoA ligase: SCLO_1006310, SCLO_1025890, SCLO_1026590, SCLO_1032070.
  Acyl-[acyl-carrier protein] + Malonyl-[acyl-carrier protein] => 3-Oxoacyl-[acyl-carrier protein]. Acyl-[acyl-carrier protein] + Malonyl-[acyl-carrier protein] <=> 3-Oxoacyl-[acyl-carrier protein] + CO2 + Acyl-carrier protein (R02768, EC 2.3.1.179). Catalysed by 3-oxoacyl-[acyl-carrier-protein] synthase II: SCLO_1012320.
  3-Oxoacyl-[acyl-carrier protein] <=> (3R)-3-Hydroxyacyl-[acyl-carrier protein]. (3R)-3-Hydroxyacyl-[acyl-carrier protein] + NADP+ <=> 3-Oxoacyl-[acyl-carrier protein] + NADPH + H+ (R02767, EC 1.1.1.100). Catalysed by 3-oxoacyl-[acyl-carrier protein] reductase: SCLO_1006340, SCLO_1012340.
  (3R)-3-Hydroxyacyl-[acyl-carrier protein] <=> trans-2,3-Dehydroacyl-[acyl-carrier protein]. (3R)-3-Hydroxyacyl-[acyl-carrier protein] <=> trans-2,3-Dehydroacyl-[acyl-carrier protein] + H2O (R10208, EC 4.2.1.59). Catalysed by 3-hydroxyacyl-[acyl-carrier-protein] dehydratase: SCLO_1027930.
  trans-2,3-Dehydroacyl-[acyl-carrier protein] <=> Acyl-[acyl-carrier protein]. Acyl-[acyl-carrier protein] + NAD+ <=> trans-2,3-Dehydroacyl-[acyl-carrier protein] + NADH + H+ (R01403, EC 1.3.1.9). Catalysed by enoyl-[acyl-carrier protein] reductase I: SCLO_1001430, SCLO_1002110, SCLO_1029940, SCLO_2001280; enoyl-[acyl-carrier protein] reductase II: SCLO_1015020.
  trans-2,3-Dehydroacyl-[acyl-carrier protein] <=> Acyl-[acyl-carrier protein]. Acyl-[acyl-carrier protein] + NADP+ <=> trans-2,3-Dehydroacyl-[acyl-carrier protein] + NADPH + H+ (R01404, EC 1.3.1.10). Catalysed by enoyl-[acyl-carrier protein] reductase I: SCLO_1001430, SCLO_1002110, SCLO_1029940, SCLO_2001280.
  Hexadecanoyl-[acp] + Malonyl-[acyl-carrier protein] => 3-Oxostearoyl-[acp]. Hexadecanoyl-[acp] + Malonyl-[acyl-carrier protein] <=> 3-Oxostearoyl-[acp] + Acyl-carrier protein + CO2 (R07762, EC 2.3.1.179). Catalysed by 3-oxoacyl-[acyl-carrier-protein] synthase II: SCLO_1012320.
  3-Oxostearoyl-[acp] <=> (3R)-3-Hydroxyoctadecanoyl-[acyl-carrier protein]. 3-Oxostearoyl-[acp] + NADPH + H+ <=> (3R)-3-Hydroxyoctadecanoyl-[acyl-carrier protein] + NADP+ (R07763, EC 1.1.1.100). Catalysed by 3-oxoacyl-[acyl-carrier protein] reductase: SCLO_1006340, SCLO_1012340.
  (3R)-3-Hydroxyoctadecanoyl-[acyl-carrier protein] <=> (2E)-Octadecenoyl-[acp]. (3R)-3-Hydroxyoctadecanoyl-[acyl-carrier protein] <=> (2E)-Octadecenoyl-[acp] + H2O (R07764, EC 2.3.1.-, 4.2.1.-). Catalysed by 3-hydroxyacyl-[acyl-carrier-protein] dehydratase: SCLO_1027930.
  (2E)-Octadecenoyl-[acp] <=> Octadecanoyl-[acyl-carrier protein]. (2E)-Octadecenoyl-[acp] + NADH + H+ <=> Octadecanoyl-[acyl-carrier protein] + NAD+ (R07765, EC 1.3.1.9). Catalysed by enoyl-[acyl-carrier protein] reductase I: SCLO_1001430, SCLO_1002110, SCLO_1029940, SCLO_2001280; enoyl-[acyl-carrier protein] reductase II: SCLO_1015020.
  Long-chain fatty acid => Long-chain acyl-CoA. ATP + Long-chain fatty acid + CoA <=> AMP + Diphosphate + Long-chain acyl-CoA (R00390, EC 6.2.1.3). Catalysed by long-chain-fatty-acid---CoA ligase: SCLO_1006310, SCLO_1025890, SCLO_1026590, SCLO_1032070.

Modules complete in this genome:
  beta-Oxidation, acyl-CoA synthesis (M00086)
  Fatty acid biosynthesis, initiation (M00082)
  Fatty acid biosynthesis, elongation (M00083)
